Malonyl-CoA biosynthesis in Sclerotinia borealis F-4128

Class: Lipid metabolism. Proteins placed by automatic annotation (unreviewed entries).

Sub-pathway: malonyl-CoA from acetyl-CoA
Step 1 of 1: biotin carboxylase (EC 6.3.4.14); acetyl-CoA carboxylase (EC 6.4.1.2). Genes: SBOR_9283 (W9C0L4)
  N(6)-biotinyl-L-lysyl-[protein] + hydrogencarbonate + ATP = N(6)-carboxybiotinyl-L-lysyl-[protein] + ADP + phosphate + H(+) [RHEA:13501]
  hydrogencarbonate + acetyl-CoA + ATP = malonyl-CoA + ADP + phosphate + H(+) [RHEA:11308]
